Organism: Arabidopsis thaliana
Source: MapMan bin assignment (MapMan store resource 532)

Genes assigned to this bin (1):
- SR45 (arginine/serine-rich 45)

MapMan bin: RNA processing > RNA homeostasis > Exon Junction complex (EJC) > peripheral components > component RNPS1
Identifier: 16.4.5.2.1
Parent bin: RNA processing > RNA homeostasis > Exon Junction complex (EJC) > peripheral components
